NAD Metabolism in Collinsella bouchesdurhonensis Marseille P3296
Subsystem of EMBL GEMs Collinsella bouchesdurhonensis Marseille P3296, a genome-scale metabolic model of Collinsella bouchesdurhonensis Marseille P3296. It holds 3 reactions and 3 genes.
The model file names no subsystems; reactions are grouped by the subsystem or pathway that their identifiers have in BiGG, VMH, KEGG or MetaCyc, so a group may be only a fragment of its pathway.

- ATP + Deamino-NAD+ + L-Glutamine + H2O -> AMP + L-Glutamate + H+ + NAD+ + Diphosphate in the cytosol. Nicotinate-mononucleotide adenylyltransferase (EC 6.3.5.1), encoded by WP_075843695.1 or BQ9843_RS02365.
- H2O + NMN -> Phosphate + N Ribosylnicotinamide C11H15N2O5 in the cytosol. Nicotinamide ribonucleotide phosphohydrolase (EC 3.1.3.5), no gene assigned.
- Phosphate + N Ribosylnicotinamide C11H15N2O5 <-> H+ + Nicotinamide + Alpha-D-Ribose 1-phosphate in the cytosol. Purine nucleoside phosphorylase (EC 2.4.2.1), encoded by BQ9843_RS01260.

Genes: WP_075843695.1, BQ9843_RS02365, BQ9843_RS01260